Reactions with no subsystem in Cutaneotrichosporon curvatum (part 3 of 4)
Subsystem of AF_7_iNP636_Coleaginosus_ATCC20509 (nhungpham1707/Cutaneo_GEM), a genome-scale metabolic model of Cutaneotrichosporon curvatum. It holds 809 reactions and 434 genes.

412. 5-formyltetrahydrofolate:10-formyltetrahydrofolate isomerase
   5-formyltetrahydrofolic acid + ATP + H2O → 10-formyl-THF + ADP + phosphate + H+  ([cytoplasm])

413. acetyl-CoA acyltransferase (hexadecanoyl-CoA)
   3-oxooctadecanoyl-CoA + CoA → acetyl-CoA + palmitoyl-CoA  ([peroxisome])
   Genes: g944.t1

414. acyl-CoA oxidase (hexadecanoyl-CoA)
   oxygen + palmitoyl-CoA → hexadec-2-enoyl-CoA + hydrogen peroxide  ([peroxisome])
   Genes: g4801.t1 or g4801.t1 or g4801.t1 or g4801.t1 or g4801.t1 or g4801.t1

415. fatty-acid--CoA ligase (hexadecanoate)
   ATP + CoA + palmitate ⇌ AMP + pyrophosphate + palmitoyl-CoA  ([peroxisome])
   Genes: g6897.t1

416. acetyl-CoA acyltransferase (tetradecanoyl-CoA)
   3-oxopalmitoyl-CoA + CoA → acetyl-CoA + myristoyl-CoA  ([peroxisome])
   Genes: g944.t1

417. acyl-CoA oxidase (tetradecanoyl-CoA)
   myristoyl-CoA + oxygen → hydrogen peroxide + trans-tetradec-2-enoyl-CoA  ([peroxisome])
   Genes: g4801.t1 or g4801.t1 or g4801.t1 or g4801.t1 or g4801.t1 or g4801.t1

418. fatty-acid--CoA ligase (tetradecanoate)
   ATP + CoA + myristate ⇌ AMP + pyrophosphate + myristoyl-CoA  ([peroxisome])
   Genes: g6897.t1

419. acetyl-CoA C-acetyltransferase (dodecanoyl)
   3-oxotetradecanoyl-CoA + CoA → acetyl-CoA + lauroyl-CoA  ([peroxisome])
   Genes: g944.t1

420. acyl-CoA oxidase (dodecanoyl-CoA)
   lauroyl-CoA + oxygen → hydrogen peroxide + trans-dodec-2-enoyl-CoA  ([peroxisome])
   Genes: g4801.t1 or g4801.t1 or g4801.t1 or g4801.t1 or g4801.t1 or g4801.t1

421. fatty-acid--CoA ligase (dodecanoate)
   ATP + CoA + laurate ⇌ AMP + pyrophosphate + lauroyl-CoA  ([peroxisome])
   Genes: g6897.t1

422. acetyl-CoA C-acetyltransferase (octanoyl-CoA)
   3-oxodecanoyl-CoA + CoA → acetyl-CoA + octanoyl-CoA  ([peroxisome])
   Genes: g944.t1

423. fatty acid oxidation (octanoyl-CoA)
   3 CoA + 3 NAD + octanoyl-CoA + 3 oxygen + 3 H2O → 4 acetyl-CoA + 3 hydrogen peroxide + 3 NADH + 3 H+  ([peroxisome])
   Genes: g3992.t1 and g944.t1 and (g4801.t1 or g4801.t1 or g4801.t1 or g4801.t1 or g4801.t1 or g4801.t1)

424. fatty-acid--CoA ligase (octanoate)
   ATP + CoA + octanoate ⇌ AMP + pyrophosphate + octanoyl-CoA  ([peroxisome])
   Genes: g6897.t1

425. acetyl-CoA C-acyltransferase (decanoyl-CoA)
   3-oxolauroyl-CoA + CoA → acetyl-CoA + decanoyl-CoA  ([peroxisome])
   Genes: g944.t1

426. acyl-CoA oxidase (decanoyl-CoA)
   decanoyl-CoA + oxygen → hydrogen peroxide + trans-dec-2-enoyl-CoA  ([peroxisome])
   Genes: g4801.t1 or g4801.t1 or g4801.t1 or g4801.t1 or g4801.t1 or g4801.t1

427. fatty-acid--CoA ligase (decanoate)
   ATP + CoA + decanoate ⇌ AMP + decanoyl-CoA + pyrophosphate  ([peroxisome])
   Genes: g6897.t1

428. acyl-CoA oxidase (hexacanoyl-CoA)
   hexacosanoyl-CoA + oxygen → hydrogen peroxide + trans-hexacos-2-enoyl-CoA  ([peroxisome])
   Genes: g4801.t1 or g4801.t1 or g4801.t1 or g4801.t1 or g4801.t1 or g4801.t1

429. 3-hydroxyacyl-CoA dehydratase (3-hydroxyhexacosyl-CoA)
   trans-hexacos-2-enoyl-CoA + H2O ⇌ (S)-3-hydroxyhexacosanoyl-CoA  ([peroxisome])
   Genes: g3992.t1

430. 3-hydroxyacyl-CoA dehydrogenase (3-oxohexacosyl-CoA)
   (S)-3-hydroxyhexacosanoyl-CoA + NAD ⇌ 3-oxohexacosanoyl-CoA + NADH + H+  ([peroxisome])
   Genes: g3992.t1

431. acetyl-CoA acyltransferase (tetracosanoyl-CoA)
   3-oxohexacosanoyl-CoA + CoA → acetyl-CoA + tetracosanoyl-CoA  ([peroxisome])
   Genes: g944.t1

432. fatty acid oxidation (tetradecansoyl-CoA)
   3 CoA + 3 NAD + 3 oxygen + tetracosanoyl-CoA + 3 H2O → 3 acetyl-CoA + 3 hydrogen peroxide + 3 NADH + stearoyl-CoA + 3 H+  ([peroxisome])
   Genes: g3992.t1 and g944.t1 and (g4801.t1 or g4801.t1 or g4801.t1 or g4801.t1 or g4801.t1 or g4801.t1)

433. acyl-CoA oxidase (octadecanoyl-CoA)
   oxygen + stearoyl-CoA → hydrogen peroxide + trans-octadec-2-enoyl-CoA  ([peroxisome])
   Genes: g4801.t1 or g4801.t1 or g4801.t1 or g4801.t1 or g4801.t1 or g4801.t1

434. acyl-protein thioesterase
   YHR005C, myristoylated at G2, palmitoylated at C3 ⇌ YHR005C, myristoylated at G2  ([cytoplasm])
   Genes: g2771.t1

435. adenosine monophosphate deaminase
   AMP + H+ + H2O → ammonium + IMP  ([cytoplasm])
   Genes: g89.t1

436. adenylate kinase
   AMP + ATP ⇌ 2 ADP  ([cytoplasm])
   Genes: g2869.t1

437. adenylate kinase
   AMP + ATP ⇌ 2 ADP  ([mitochondrion])
   Genes: g6797.t1

438. adenylate kinase (GTP)
   AMP + GTP ⇌ ADP + GDP  ([mitochondrion])
   Genes: g6797.t1

439. ADP-ribose 2,3-cyclic phosphodiesterase
   2',3'-cyclic AMP + H+ + H2O → adenosine 2'-phosphate  ([cytoplasm])
   Genes: g4344.t1

440. alcohol dehydrogenase (glycerol, NADP)
   D-glyceraldehyde + NADPH + H+ → glycerol + NADP(+) + H2O  ([cytoplasm])
   Genes: g1701.t1 or g5680.t1 or g7147.t1 or g7147.t1 or g3545.t1 or g5196.t1 or g7147.t1 or g3624.t1 or g5850.t1 or g2159.t1 or g7151.t1 or g4545.t1 or g5196.t1

441. glycerol kinase
   ATP + glycerol → ADP + glycerol 3-phosphate + H+  ([cytoplasm])
   Genes: g5910.t1

442. alcohol dehydrogenase, reverse rxn (acetaldehyde -> ethanol)
   acetaldehyde + NADH + H+ → ethanol + NAD + H2O  ([mitochondrion])
   Genes: g6921.t1 or g5310.t1 or g1143.t1 or g5513.t1 or g4873.t1 or g7069.t1 or g7384.t1 or g6921.t1 or g6921.t1

443. aldehyde dehydrogenase (2-methylbutanol, NAD)
   2-methylbutanal + NADH + H+ → 2-methylbutanol + NAD  ([mitochondrion])
   Genes: g6921.t1 or g5310.t1 or g1143.t1 or g5513.t1 or g4873.t1 or g7069.t1 or g7384.t1 or g6921.t1 or g6921.t1

444. aldehyde dehydrogenase (2-phenylethanol, NAD)
   NADH + phenylacetaldehyde + H+ → 2-phenylethanol + NAD + H2O  ([mitochondrion])
   Genes: g6921.t1 or g5310.t1 or g1143.t1 or g5513.t1 or g4873.t1 or g7069.t1 or g7384.t1 or g6921.t1 or g6921.t1

445. aldehyde dehydrogenase (acetylaldehyde, NAD)
   acetaldehyde + NAD + H2O → acetate + NADH + H+  ([mitochondrion])
   Genes: g5618.t1 or g5455.t1

446. aldehyde dehydrogenase (indole-3-acetaldehyde, NAD)
   indol-3-ylacetaldehyde + NAD + H2O → indole-3-acetate + NADH + H+  ([mitochondrion])
   Genes: g5618.t1 or g5455.t1

447. aldehyde dehydrogenase (isoamyl alcohol, NAD)
   3-methylbutanal + NADH + H+ → isoamylol + NAD + H2O  ([mitochondrion])
   Genes: g6921.t1 or g5310.t1 or g1143.t1 or g5513.t1 or g4873.t1 or g7069.t1 or g7384.t1 or g6921.t1 or g6921.t1

448. aldehyde dehydrogenase (isobutyl alcohol, NAD)
   isobutyraldehyde + NADH + H+ → isobutanol + NAD + H2O  ([mitochondrion])
   Genes: g6921.t1 or g5310.t1 or g1143.t1 or g5513.t1 or g4873.t1 or g7069.t1 or g7384.t1 or g6921.t1 or g6921.t1

449. aldehyde dehydrogenase (tryptophol, NAD)
   indol-3-ylacetaldehyde + NADH + H+ → NAD + tryptophol  ([mitochondrion])
   Genes: g6921.t1 or g5310.t1 or g1143.t1 or g5513.t1 or g4873.t1 or g7069.t1 or g7384.t1 or g6921.t1 or g6921.t1

450. allantoinase, reaction
   allantoin + H2O ⇌ allantoate + H+  ([cytoplasm])
   Genes: g2907.t1

451. alpha 1,2-mannosyltransferase
   beta-D-mannosyldiacetylchitobiosyldiphosphodolichol [Golgi] + GDP-alpha-D-mannose [Golgi] → alpha-D-mannosyl-beta-D-mannosyldiacetylchitobiosyldiphosphodolichol [Golgi] + GDP [Golgi] + H+ [Golgi]  ([Golgi])
   Genes: g465.t1 or g465.t1

452. alpha-1,3 mannosyltransferase
   dolichyl D-mannosyl phosphate + glycan G00006 ⇌ glycan G10595  ([endoplasmic reticulum])
   Genes: g5901.t1

453. amidase
   4-guanidinobutanamide + H2O → 4-guanidinobutanoic acid + ammonium  ([cytoplasm])
   Genes: g7695.t1

454. Aminobutyraldehyde dehydrogenase
   4-aminobutanal + NAD + H2O → gamma-aminobutyrate + NADH + 2 H+  ([mitochondrion])
   Genes: g5618.t1 or g5455.t1

455. arabinose reductase
   L-arabinose + NADPH + H+ → L-arabinitol + NADP(+)  ([cytoplasm])
   Genes: g2159.t1

456. asparaginyl-tRNA synthetase, miotchondrial
   ATP + L-asparagine + tRNA(Asn), mitchondrial → AMP + Asn-tRNA(Asn) + pyrophosphate  ([mitochondrion])
   Genes: g4285.t1

457. aspartate kinase
   ATP + L-aspartate → 4-phospho-L-aspartate + ADP  ([cytoplasm])
   Genes: g5685.t1

458. aspartate-semialdehyde dehydrogenase
   4-phospho-L-aspartate + NADPH + H+ → L-aspartate 4-semialdehyde + NADP(+) + phosphate  ([cytoplasm])
   Genes: g269.t1

459. homoserine dehydrogenase (NADH)
   L-aspartate 4-semialdehyde + NADH + H+ → L-homoserine + NAD  ([cytoplasm])
   Genes: g4064.t1

460. homoserine kinase
   ATP + L-homoserine → ADP + O-phospho-L-homoserine + H+  ([cytoplasm])
   Genes: g2903.t1

461. threonine synthase
   O-phospho-L-homoserine + H2O → L-threonine + phosphate  ([cytoplasm])
   Genes: g3356.t1

462. L-threonine deaminase
   L-threonine → 2-oxobutanoate + ammonium  ([cytoplasm])
   Genes: g4664.t1

463. threonine aldolase
   L-threonine → acetaldehyde + L-glycine  ([cytoplasm])
   Genes: g2936.t1

464. acetaldehyde condensation
   2 acetaldehyde → (R)-acetoin  ([cytoplasm])
   Genes: g2852.t1

465. homoserine dehydrogenase (NADP)
   L-aspartate 4-semialdehyde + NADPH + H+ → L-homoserine + NADP(+)  ([cytoplasm])
   Genes: g4064.t1

466. Aspartyl-tRNA synthetase
   ATP + L-aspartate + tRNA(Asp), mitchondrial → AMP + Asp-tRNA(Asp) + pyrophosphate  ([mitochondrion])
   Genes: g1712.t1

467. ATP adenylyltransferase
   ADP + ATP + H+ → P(1),P(4)-bis(5'-adenosyl) tetraphosphate + phosphate  ([cytoplasm])
   Genes: g445.t1

468. Ap4A hydrolase
   P(1),P(4)-bis(5'-adenosyl) tetraphosphate + H2O ⇌ 2 ADP + 2 H+  ([cytoplasm])
   Genes: g5181.t1

469. ATP adenylyltransferase
   ADP + GTP + H+ → P1-(5'-adenosyl),P4-(5'-guanosyl) tetraphosphate + phosphate  ([cytoplasm])
   Genes: g445.t1

470. ATP adenylyltransferase
   GDP + GTP + H+ → P(1),P(4)-bis(5'-guanosyl) tetraphosphate + phosphate  ([cytoplasm])
   Genes: g445.t1

471. ATP diphosphohydrolase
   ATP + 2 H2O → AMP + 2 phosphate + 2 H+  ([cytoplasm])
   Genes: g2541.t1

472. bicarbonate formation
   CO2 + H2O ⇌ bicarbonate + H+  ([mitochondrion])

473. bicarbonate formation
   CO2 + H2O ⇌ bicarbonate + H+  ([nucleus])

474. bicarbonate formation
   CO2 + H2O ⇌ bicarbonate + H+  ([peroxisome])

475. bicarbonate formation
   CO2 + H2O ⇌ bicarbonate + H+  ([cytoplasm])

476. bicarbonate formation
   CO2 + H2O ⇌ bicarbonate + H+  ([extracellular])

477. biotin synthase
   dethiobiotin + polysulphur ⇌ biotin + 2 H+  ([cytoplasm])
   Genes: g5451.t1

478. C-3 sterol dehydrogenase (4-methylzymosterol)
   4beta-methylzymosterol-4alpha-carboxylic acid + NAD → 3-dehydro-4-methylzymosterol + CO2 + NADH + H+  ([cytoplasm])
   Genes: g5275.t1

479. C-3 sterol keto reductase (4-methylzymosterol)
   3-dehydro-4-methylzymosterol + NADPH + H+ → 4alpha-methylzymosterol + NADP(+)  ([cytoplasm])
   Genes: g1258.t1

480. C-8 sterol isomerase
   fecosterol → episterol  ([cytoplasm])
   Genes: g2404.t1 or g2404.t1

481. C-5 sterol desaturase
   episterol + NADPH + oxygen + H+ → ergosta-5,7,24(28)-trien-3beta-ol + NADP(+) + 2 H2O  ([cytoplasm])
   Genes: g5961.t1

482. C-22 sterol desaturase (NAD)
   ergosta-5,7,24(28)-trien-3beta-ol + NADH + oxygen + H+ → ergosta-5,7,22,24(28)-tetraen-3beta-ol + NAD + 2 H2O  ([cytoplasm])
   Genes: (g750.t1 or g5405.t1) and g1513.t1 and g1399.t1

483. C-22 sterol desaturase (NADP)
   ergosta-5,7,24(28)-trien-3beta-ol + NADPH + oxygen + H+ → ergosta-5,7,22,24(28)-tetraen-3beta-ol + NADP(+) + 2 H2O  ([cytoplasm])
   Genes: g5766.t1 and g1513.t1

484. C-s24 sterol reductase
   ergosta-5,7,22,24(28)-tetraen-3beta-ol + NADPH + H+ → ergosterol + NADP(+)  ([endoplasmic reticulum])
   Genes: g5227.t1

485. glucose 6-phosphate dehydrogenase
   D-glucose 6-phosphate + NADP(+) + H2O → 6-O-phosphono-D-glucono-1,5-lactone + NADPH + H+  ([endoplasmic reticulum])

486. microsomal beta-keto-reductase
   3-oxoicosanoyl-CoA + NADPH + H+ ⇌ 3-hydroxyicosanoyl-CoA + NADP(+)  ([endoplasmic reticulum])
   Genes: g314.t1

487. microsomal beta-keto-reductase
   3-oxodocosanoyl-CoA + NADPH + H+ ⇌ 3-hydroxydocosanoyl-CoA + NADP(+)  ([endoplasmic reticulum])
   Genes: g314.t1

488. microsomal beta-keto-reductase
   3-oxotetracosanoyl-CoA + NADPH + H+ ⇌ 3-hydroxytetracosanoyl-CoA + NADP(+)  ([endoplasmic reticulum])
   Genes: g314.t1

489. microsomal beta-keto-reductase
   3-oxohexacosanoyl-CoA + NADPH + H+ ⇌ (S)-3-hydroxyhexacosanoyl-CoA + NADP(+)  ([endoplasmic reticulum])
   Genes: g314.t1

490. microsomal beta-keto-reductase
   3-oxopalmitoyl-CoA + NADPH + H+ ⇌ (S)-3-hydroxypalmitoyl-CoA + NADP(+)  ([endoplasmic reticulum])
   Genes: g314.t1

491. microsomal beta-keto-reductase
   3-oxooctadecanoyl-CoA + NADPH + H+ ⇌ 3-hydroxyoctadecanoyl-CoA + NADP(+)  ([endoplasmic reticulum])
   Genes: g314.t1

492. microsomal beta-keto-reductase
   3-oxotetradecanoyl-CoA + NADPH + H+ ⇌ (S)-3-hydroxytetradecanoyl-CoA + NADP(+)  ([endoplasmic reticulum])
   Genes: g314.t1

493. 3-dehydrosphinganine reductase
   3-ketosphinganine + NADPH + 2 H+ ⇌ NADP(+) + sphinganine  ([endoplasmic reticulum])
   Genes: g4.t1

494. ceramide-1 hydroxylase (24C)
   ceramide-1 (C24) + NADPH + oxygen + H+ ⇌ ceramide-2 (C24) + NADP(+) + H2O  ([endoplasmic reticulum])
   Genes: g1919.t1

495. ceramide-1 hydroxylase (26C)
   ceramide-1 (C26) + NADPH + oxygen + H+ ⇌ ceramide-2 (C26) + NADP(+) + H2O  ([endoplasmic reticulum])
   Genes: g1919.t1

496. phytosphingosine synthesis
   NADPH + oxygen + sphinganine + H+ ⇌ NADP(+) + phytosphingosine + H2O  ([endoplasmic reticulum])
   Genes: g1919.t1

497. sphingolipid long chain base kinase (phytosphingosine)
   ATP + phytosphingosine → ADP + phytosphingosine 1-phosphate + H+  ([endoplasmic reticulum])
   Genes: g2547.t1

498. Phytosphingosine phosphate lyase
   phytosphingosine 1-phosphate → 2-hydroxyhexadecanal + O-phosphoethanolamine  ([endoplasmic reticulum])
   Genes: g6315.t1

499. sphingoid base-phosphate phosphatase (phytosphingosine 1-phosphate)
   phytosphingosine 1-phosphate + H2O → phosphate + phytosphingosine  ([endoplasmic reticulum])
   Genes: g5660.t1

500. sphingolipid long chain base kinase (sphinganine)
   ATP + sphinganine → ADP + sphinganine 1-phosphate + H+  ([endoplasmic reticulum])
   Genes: g2547.t1

501. sphinganine phosphate lyase
   sphinganine 1-phosphate → hexadecanal + O-phosphoethanolamine  ([endoplasmic reticulum])
   Genes: g6315.t1

502. sphingoid base-phosphate phosphatase (sphinganine 1-phosphatase)
   sphinganine 1-phosphate + H2O → phosphate + sphinganine  ([endoplasmic reticulum])
   Genes: g5660.t1

503. C-terminal processing of farnesylated proteins I
   farnesylated protein with AAX motif at C terminal, X={Ser,Cys,Met,Ala} ⇌ farnesylated protein with hydroxyl C-terminal  ([endoplasmic reticulum])
   Genes: g4355.t1

504. C-terminal processing of farnesylated proteins II
   farnesylated protein with hydroxyl C-terminal ⇌ farnesylated protein with methylated C-terminal  ([endoplasmic reticulum])
   Genes: g5892.t1

505. C-terminal processing of geranylgeranylated proteins I
   geranylgeranylated protein with AAX motif at C terminal, X={Leu,Phe} ⇌ geranylgeranylated protein with hydroxyl C-terminal  ([endoplasmic reticulum])
   Genes: g4355.t1

506. C-terminal processing of geranylgeranylated proteins II
   geranylgeranylated protein with hydroxyl C-terminal ⇌ geranylgeranylated protein with methylated C-terminal  ([endoplasmic reticulum])
   Genes: g5892.t1

507. catalase
   2 hydrogen peroxide → oxygen + 2 H2O  ([cytoplasm])
   Genes: g4492.t1 or g4492.t1

508. catalase
   2 hydrogen peroxide → oxygen + 2 H2O  ([peroxisome])
   Genes: g3982.t1

509. CDP-diacylglycerol synthase
   CTP + phosphatidate + H+ ⇌ CDP-diacylglycerol + pyrophosphate  ([endoplasmic reticulum])
   Genes: g7368.t1

510. phosphatidylserine synthase
   CDP-diacylglycerol + L-serine ⇌ CMP + phosphatidyl-L-serine + 2 H+  ([endoplasmic reticulum])
   Genes: g4203.t1

511. CDP-diacylglycerol synthase
   CTP + phosphatidate + H+ ⇌ CDP-diacylglycerol + pyrophosphate  ([mitochondrion])
   Genes: g7368.t1

512. cardiolipin synthase
   CDP-diacylglycerol + phosphatidylglycerol → cardiolipin + CMP  ([mitochondrion])
   Genes: g3331.t1

513. phosphatidylserine synthase
   CDP-diacylglycerol + L-serine ⇌ CMP + phosphatidyl-L-serine + 2 H+  ([mitochondrion])
   Genes: g4203.t1

514. cholinephosphotransferase
   1,2-dioleoylglycerol + CDP-choline ⇌ 1,2-dioleoyl-sn-glycero-3-phosphocholine + CMP  ([endoplasmic reticulum])
   Genes: g7554.t1

515. cis-prenyltransferase step 01
   farnesyl diphosphate + isopentenyl diphosphate ⇌ pyrophosphate + geranylgeranyl diphosphate  ([lipid particle])
   Genes: g3395.t1 or g3395.t1

516. cis-prenyltransferase step 02
   geranylgeranyl diphosphate + isopentenyl diphosphate ⇌ pyrophosphate + pentaprenyl diphosphate + 3 H+  ([lipid particle])
   Genes: g3395.t1 or g3395.t1

517. cis-prenyltransferase step 03
   isopentenyl diphosphate + pentaprenyl diphosphate ⇌ pyrophosphate + hexaprenyl diphosphate  ([lipid particle])
   Genes: g3395.t1 or g3395.t1

518. cis-prenyltransferase step 04
   hexaprenyl diphosphate + isopentenyl diphosphate + 3 H+ ⇌ pyrophosphate + heptaprenyl diphosphate  ([lipid particle])
   Genes: g3395.t1 or g3395.t1

519. cis-prenyltransferase step 05
   heptaprenyl diphosphate + isopentenyl diphosphate ⇌ pyrophosphate + octaprenyl diphosphate  ([lipid particle])
   Genes: g3395.t1 or g3395.t1

520. cis-prenyltransferase step 06
   isopentenyl diphosphate + octaprenyl diphosphate ⇌ pyrophosphate + nonaprenyl diphosphate  ([lipid particle])
   Genes: g3395.t1 or g3395.t1

521. cis-prenyltransferase step 07
   isopentenyl diphosphate + nonaprenyl diphosphate ⇌ decaprenyl diphosphate + pyrophosphate  ([lipid particle])
   Genes: g3395.t1 or g3395.t1

522. cis-prenyltransferase step 08
   decaprenyl diphosphate + isopentenyl diphosphate ⇌ pyrophosphate + undecaprenyl diphosphate  ([lipid particle])
   Genes: g3395.t1 or g3395.t1

523. cis-prenyltransferase step 09
   isopentenyl diphosphate + undecaprenyl diphosphate ⇌ pyrophosphate + dodecaprenyl diphosphate  ([lipid particle])
   Genes: g3395.t1 or g3395.t1

524. cis-prenyltransferase step 10
   dodecaprenyl diphosphate + isopentenyl diphosphate ⇌ pyrophosphate + tridecaprenyl diphosphate  ([lipid particle])
   Genes: g3395.t1 or g3395.t1

525. cis-prenyltransferase step 11
   isopentenyl diphosphate + tridecaprenyl diphosphate ⇌ pyrophosphate + tetradecaprenyl diphosphate  ([lipid particle])
   Genes: g3395.t1 or g3395.t1

526. cis-prenyltransferase step 12
   isopentenyl diphosphate + tetradecaprenyl diphosphate ⇌ pyrophosphate + pentadecaprenyl diphosphate  ([lipid particle])
   Genes: g3395.t1 or g3395.t1

527. cis-prenyltransferase step 13
   isopentenyl diphosphate + pentadecaprenyl diphosphate ⇌ pyrophosphate + hexadecaprenyl diphosphate  ([lipid particle])
   Genes: g3395.t1 or g3395.t1

528. cis-prenyltransferase step 14
   hexadecaprenyl diphosphate + isopentenyl diphosphate ⇌ pyrophosphate + heptadecaprenyl diphosphate  ([lipid particle])
   Genes: g3395.t1 or g3395.t1

529. cis-prenyltransferase step 15
   heptadecaprenyl diphosphate + isopentenyl diphosphate ⇌ pyrophosphate + octadecaprenyl diphosphate  ([lipid particle])
   Genes: g3395.t1 or g3395.t1

530. cis-prenyltransferase step 16
   isopentenyl diphosphate + octadecaprenyl diphosphate ⇌ pyrophosphate + nonadecaprenyl diphosphate  ([lipid particle])
   Genes: g3395.t1 or g3395.t1

531. cis-prenyltransferase step 17
   isopentenyl diphosphate + nonadecaprenyl diphosphate ⇌ pyrophosphate + icosaprenyl diphosphate  ([lipid particle])
   Genes: g3395.t1 or g3395.t1

532. cis-prenyltransferase step 18
   icosaprenyl diphosphate + isopentenyl diphosphate ⇌ pyrophosphate + henicosaprenyl diphosphate  ([lipid particle])
   Genes: g3395.t1 or g3395.t1

533. cis-prenyltransferase step 19
   henicosaprenyl diphosphate + isopentenyl diphosphate ⇌ pyrophosphate + docosaprenyl diphosphate  ([lipid particle])
   Genes: g3395.t1 or g3395.t1

534. citrate to cis-aconitate(3-)
   citrate(3-) ⇌ cis-aconitate(3-) + H2O  ([cytoplasm])
   Genes: g5600.t1

535. cis-aconitate(3-) to isocitrate
   cis-aconitate(3-) + H2O ⇌ isocitrate(3-)  ([cytoplasm])
   Genes: g5600.t1

536. isocitrate lyase
   isocitrate(3-) → glyoxylate + succinate  ([cytoplasm])
   Genes: g4683.t1

537. spontaneous cis-aconitate(3-) to trans-aconitate
   cis-aconitate(3-) ⇌ trans-aconitate(3-)  ([cytoplasm])

538. CMP nucleosidase
   CMP + H2O → ribose-5-phosphate + cytosine  ([cytoplasm])

539. cytosine deaminase
   cytosine + H+ + H2O → ammonium + uracil  ([cytoplasm])
   Genes: g2933.t1

540. cytidylate kinase (CMP)
   ATP + CMP ⇌ ADP + CDP  ([cytoplasm])

541. deoxyribokinase
   2-deoxy-D-ribose + ATP → 2-deoxy-D-ribose 5-phosphate + ADP + H+  ([cytoplasm])
   Genes: g2632.t1

542. diacylglycerol pyrophosphate phosphatase
   phosphatidate + H2O ⇌ diglyceride + phosphate + 2 H+  ([cytoplasm])
   Genes: g920.t1

543. choline/ethanolaminephosphotransferase
   CDP-ethanolamine + diglyceride ⇌ CMP + phosphatidylethanolamine + H+  ([cytoplasm])
   Genes: g7554.t1

544. phosphatidylcholine diacylglycerol acyltransferase
   diglyceride + phosphatidylcholine → triglyceride + 1-acylglycerophosphocholine  ([cytoplasm])
   Genes: g6987.t1

545. dihydoorotic acid dehydrogenase
   (S)-dihydroorotate + oxygen → hydrogen peroxide + orotate  ([cytoplasm])
   Genes: g4783.t1

546. dihydrofolate reductase
   dihydrofolic acid + NADPH + H+ → THF + NADP(+)  ([mitochondrion])
   Genes: g1579.t1

547. formate-tetrahydrofolate ligase
   THF + ATP + formate → 10-formyl-THF + ADP + phosphate  ([mitochondrion])
   Genes: g4612.t1 or g3353.t1

548. glycine cleavage system
   THF + L-glycine + NAD → 5,10-methylenetetrahydrofolate(2-) + ammonium + CO2 + NADH  ([mitochondrion])
   Genes: g160.t1 and g5704.t1 and g1182.t1 and g5885.t1

549. glycine hydroxymethyltransferase
   THF + L-serine ⇌ 5,10-methylenetetrahydrofolate(2-) + L-glycine + H2O  ([mitochondrion])
   Genes: g3289.t1

550. 5-aminolevulinate synthase
   L-glycine + succinyl-CoA + H+ → 5-aminolevulinate + CO2 + CoA  ([mitochondrion])
   Genes: g4118.t1

551. glycine-cleavage complex (lipoamide)
   L-glycine + lipoamide + H+ ⇌ CO2 + S(8)-aminomethyldihydrolipoamide  ([mitochondrion])
   Genes: g160.t1 and g5704.t1 and g1182.t1 and g5885.t1

552. glycine-cleavage system (lipoamide)
   THF + S(8)-aminomethyldihydrolipoamide → 5,10-methylenetetrahydrofolate(2-) + ammonium + dihydrolipoamide  ([mitochondrion])
   Genes: g160.t1 and g5704.t1 and g1182.t1 and g5885.t1

553. glycine-cleavage complex (lipoamide)
   dihydrolipoamide + NAD ⇌ lipoamide + NADH + H+  ([mitochondrion])
   Genes: (g3291.t1 or g160.t1) and (g3329.t1 or g160.t1) and (g3291.t1 or g5704.t1) and (g3329.t1 or g5704.t1) and g1182.t1 and (g3291.t1 or g5885.t1) and (g3329.t1 or g5885.t1)

554. glycine-cleavage complex (lipoylprotein)
   L-glycine + lipoylprotein + H+ ⇌ CO2 + S(8)-aminomethyldihydrolipoylprotein  ([mitochondrion])
   Genes: g160.t1 and g5704.t1 and g1182.t1 and g5885.t1

555. glycine-cleavage complex (lipoylprotein)
   THF + S(8)-aminomethyldihydrolipoylprotein + H+ → 5,10-methylenetetrahydrofolate(2-) + ammonium + dihydrolipoylprotein  ([mitochondrion])
   Genes: g160.t1 and g5704.t1 and g1182.t1 and g5885.t1

556. glycine-cleavage complex (lipoylprotein)
   dihydrolipoylprotein + NAD ⇌ lipoylprotein + NADH + H+  ([mitochondrion])
   Genes: g160.t1 and g5704.t1 and g1182.t1 and g5885.t1

557. diphosphoglyceromutase
   1,3-bisphospho-D-glycerate ⇌ 2,3-bisphospho-D-glyceric acid + H+  ([cytoplasm])
   Genes: g2773.t1

558. diphosphoinositol-1,3,4,6-tetrakisphosphate diphosphohydrolase
   5,6-bis(diphospho)-1D-myo-inositol tetrakisphosphate + 3 H2O → myo-inositol 1,3,4,5,6-pentakisphosphate + 3 phosphate + 6 H+  ([cytoplasm])
   Genes: g3327.t1

559. ethyl acetate-hydrolyzing esterase
   ethyl acetate + H2O → acetate + ethanol + H+  ([cytoplasm])
   Genes: g1344.t1

560. exo-1,3-beta-glucan glucohydrase
   (1->3)-beta-D-glucan + H2O → D-glucose  ([extracellular])
   Genes: g3158.t1 or g6360.t1 or g6988.t1 or g7645.t1 or g921.t1

561. fatty acid oxidation
   8 CoA + 8 NAD + NADPH + oleoyl-CoA + 8 oxygen + 8 H2O → 9 acetyl-CoA + 8 hydrogen peroxide + 8 NADH + NADP(+) + 7 H+  ([peroxisome])
   Genes: (g4801.t1 or g4801.t1 or g4801.t1 or g4801.t1 or g4801.t1 or g4801.t1) and g944.t1 and g3992.t1 and g7029.t1 and g5929.t1

562. fatty acid oxidation
   8 CoA + 8 NAD + oleoyl-CoA + 7 oxygen + 8 H2O → 9 acetyl-CoA + 7 hydrogen peroxide + 8 NADH + 8 H+  ([peroxisome])
   Genes: (g4801.t1 or g4801.t1 or g4801.t1 or g4801.t1 or g4801.t1 or g4801.t1) and g944.t1 and g3992.t1 and g7029.t1

563. fatty acid oxidation
   8 CoA + 8 NAD + 2 NADPH + octadec-9-ynoyl-CoA + 8 oxygen + 8 H2O → 9 acetyl-CoA + 8 hydrogen peroxide + 8 NADH + 2 NADP(+) + 6 H+  ([peroxisome])
   Genes: (g4801.t1 or g4801.t1 or g4801.t1 or g4801.t1 or g4801.t1 or g4801.t1) and g944.t1 and g3992.t1 and g7029.t1 and g5929.t1

564. fatty acid oxidation
   8 CoA + 8 NAD + NADPH + octadec-9-ynoyl-CoA + 7 oxygen + 8 H2O → 9 acetyl-CoA + 7 hydrogen peroxide + 8 NADH + NADP(+) + 7 H+  ([peroxisome])
   Genes: (g4801.t1 or g4801.t1 or g4801.t1 or g4801.t1 or g4801.t1 or g4801.t1) and g944.t1 and g3992.t1 and g7029.t1 and g5929.t1

565. fatty acid oxidation
   8 CoA + 8 NAD + octadec-9-ynoyl-CoA + 6 oxygen + 8 H2O → 9 acetyl-CoA + 6 hydrogen peroxide + 8 NADH + 8 H+  ([peroxisome])
   Genes: (g4801.t1 or g4801.t1 or g4801.t1 or g4801.t1 or g4801.t1 or g4801.t1) and g944.t1 and g3992.t1 and g7029.t1

566. fatty-acid--CoA ligase (tetradecenoate)
   ATP + CoA + myristoleate ⇌ AMP + pyrophosphate + tetradecenoyl-CoA  ([peroxisome])
   Genes: g6897.t1

567. fatty acid oxidation
   6 CoA + 6 NAD + 5 oxygen + tetradecenoyl-CoA + 6 H2O → 7 acetyl-CoA + 5 hydrogen peroxide + 6 NADH + 6 H+  ([peroxisome])
   Genes: (g4801.t1 or g4801.t1 or g4801.t1 or g4801.t1 or g4801.t1 or g4801.t1) and g944.t1 and g3992.t1 and g7029.t1

568. fatty acid oxidation
   6 CoA + 6 NAD + NADPH + 6 oxygen + tetradecenoyl-CoA + 6 H2O → 7 acetyl-CoA + 6 hydrogen peroxide + 6 NADH + NADP(+) + 5 H+  ([peroxisome])
   Genes: (g4801.t1 or g4801.t1 or g4801.t1 or g4801.t1 or g4801.t1 or g4801.t1) and g944.t1 and g3992.t1 and g7029.t1 and g5929.t1

569. fatty-acyl-ACP hydrolase
   lauroyl-[acyl-carrier protein] + H2O ⇌ laurate + H+ + acyl-carrier protein  ([cytoplasm])
   Genes: g5734.t1 and g5733.t1

570. fatty-acyl-ACP hydrolase
   myristoyl-[acyl-carrier protein] + H2O ⇌ myristate + H+ + acyl-carrier protein  ([cytoplasm])
   Genes: g5734.t1 and g5733.t1

571. fatty-acyl-ACP hydrolase
   (Z)-tetradec-7-enoyl-[acyl-carrier protein] + H2O ⇌ myristoleate + H+ + acyl-carrier protein  ([cytoplasm])
   Genes: g5734.t1 and g5733.t1

572. fatty-acyl-ACP hydrolase
   palmitoyl-[acyl-carrier protein] + H2O ⇌ palmitate + H+ + acyl-carrier protein  ([cytoplasm])
   Genes: g5734.t1 and g5733.t1

573. fatty-acyl-ACP hydrolase
   cis-palmitoleoyl-[acyl-carrier protein] + H2O ⇌ palmitoleate + H+ + acyl-carrier protein  ([cytoplasm])
   Genes: g5734.t1 and g5733.t1

574. fatty-acyl-ACP hydrolase
   stearoyl-[acyl-carrier protein] + H2O ⇌ stearate + H+ + acyl-carrier protein  ([cytoplasm])
   Genes: g5734.t1 and g5733.t1

575. fatty-acyl-ACP hydrolase
   cis-vaccenoyl-[acyl-carrier protein] + H2O ⇌ oleate + H+ + acyl-carrier protein  ([cytoplasm])
   Genes: g5734.t1 and g5733.t1

576. fatty-acyl-ACP hydrolase
   octadec-9-ynoyl-[acyl-carrier protein] + H2O ⇌ linoleic acid + H+ + acyl-carrier protein  ([cytoplasm])
   Genes: g5734.t1 and g5733.t1

577. fatty-acid--CoA ligase (octadecynoate)
   ATP + CoA + linoleic acid → AMP + pyrophosphate + octadec-9-ynoyl-CoA  ([cytoplasm])
   Genes: g6897.t1

578. fatty-acid--CoA ligase (octadecenoate)
   ATP + CoA + oleate → AMP + pyrophosphate + oleoyl-CoA  ([cytoplasm])
   Genes: g6897.t1

579. fatty-acid--CoA ligase (octadecanoate)
   ATP + CoA + stearate → AMP + pyrophosphate + stearoyl-CoA  ([cytoplasm])
   Genes: g6897.t1

580. fatty-acid--CoA ligase (hexadecenoate)
   ATP + CoA + palmitoleate → AMP + pyrophosphate + hexadec-2-enoyl-CoA  ([cytoplasm])
   Genes: g6897.t1

581. fatty-acid--CoA ligase (hexadecanoate)
   ATP + CoA + palmitate → AMP + pyrophosphate + palmitoyl-CoA  ([cytoplasm])
   Genes: g6897.t1

582. hexadecane dehydrogenase
   hexadecane ⇌ palmitate  ([cytoplasm])
   Genes: g5860.t1 and (g6352.t1 or g7069.t1 or g6454.t1 or g5513.t1) and g3538.t1

583. fatty-acid--CoA ligase (tetradecenoate)
   ATP + CoA + myristoleate → AMP + pyrophosphate + tetradecenoyl-CoA  ([cytoplasm])
   Genes: g6897.t1

584. fatty-acid--CoA ligase (tetradecanoate)
   ATP + CoA + myristate → AMP + pyrophosphate + myristoyl-CoA  ([cytoplasm])
   Genes: g6897.t1

585. glycylpeptide N-tetradecanoyltransferase
   glycylpeptide + myristoyl-CoA → CoA + N-tetradecanoylglycylpeptide + H+  ([cytoplasm])
   Genes: g7536.t1

586. fructose-1-phosphate kinase
   ATP + D-fructose 1-phosphate → ADP + D-fructose 1,6-bisphosphate + H+  ([cytoplasm])

587. glucan 1,4-alpha-glucosidase, vacuole
   glycogen + H2O → D-glucose  ([vacuole])
   Genes: g4591.t1

588. glutathione oxidoreductase
   glutathione disulfide + NADPH + H+ → 2 glutathione + NADP(+)  ([mitochondrion])
   Genes: g7651.t1 and g4547.t1

589. glycerol-3-phosphate dehydrogenase (NAD)
   dihydroxyacetone phosphate + NADH + H+ → NAD + glycerol 3-phosphate  ([mitochondrion])
   Genes: g5495.t1

590. phosphatidyl glycerol phospholipase C
   phosphatidylglycerol + H2O ⇌ diglyceride + glycerol 3-phosphate  ([mitochondrion])
   Genes: g5287.t1

591. glycerol-3-phosphate/dihydroxyacetone phosphate acyltransferase
   acyl-CoA + dihydroxyacetone phosphate ⇌ acylglycerone phosphates + CoA  ([lipid particle])
   Genes: g1820.t1

592. GPI-anchor assembly, step 2
   6-(N-acetyl-alpha-D-glucosaminyl)-1-phosphatidyl-1D-myo-inositol + H2O ⇌ 6-(alpha-D-glucosaminyl)-1-phosphatidyl-1D-myo-inositol + acetate + H+  ([endoplasmic reticulum])
   Genes: g4611.t1

593. acylation of GPI inositol at 2 position, GPI-anchor assembly, step 3
   6-(alpha-D-glucosaminyl)-1-phosphatidyl-1D-myo-inositol + palmitoyl-CoA ⇌ 6-(alpha-D-glucosaminyl)-O-acyl-1-phosphatidyl-1D-myo-inositol + CoA  ([endoplasmic reticulum])
   Genes: g2193.t1

594. GPI-anchor assembly, step 5
   6-(alpha-D-glucosaminyl)-O-acyl-1-phosphatidyl-1D-myo-inositol + dolichyl D-mannosyl phosphate ⇌ 6-O-[alpha-D-mannosyl-(1->4)-alpha-D-glucosaminyl]-O-acyl-1-phosphatidyl-1D-myo-inositol + dolichyl phosphate  ([endoplasmic reticulum])
   Genes: g426.t1 and g1569.t1

595. dolichyl-phosphate-mannose--protein mannosyltransferase
   dolichyl D-mannosyl phosphate ⇌ dolichyl phosphate + mannan + H+  ([endoplasmic reticulum])
   Genes: g1519.t1 or (g4948.t1 and g1578.t1)

596. GPI-anchor assembly, step 9
   6-O-{alpha-D-mannosyl-(1->2)-alpha-D-mannosyl-(1->6)-2-O-[(2-aminoethyl)phosphoryl]-alpha-D-mannosyl-(1->4)-alpha-D-glucosaminyl}-O-acyl-1-phosphatidyl-1D-myo-inositol + phosphatidylethanolamine ⇌ 6-[6-(2-aminoethylphosphoryl)-alpha-mannosyl-(1->6)-2-(2-aminoethylphosphoryl)-alpha-mannosyl-(1->6)-alpha-2-(2-aminoethylphosphoryl)mannosyl-(1->4)-alpha-glucosaminyl]-O-acyl-1-phosphatidyl-1D-myo-inositol + diglyceride  ([endoplasmic reticulum])
   Genes: g1533.t1 or g5176.t1

597. GTP cyclohydrolase I
   GTP + H2O → 7,8-dihydroneopterin 3'-triphosphate + formate + H+  ([cytoplasm])
   Genes: g4570.t1